Protein lipoylation via endogenous pathway in Aspergillus versicolor CBS 583.65

Class: Protein modification. Proteins placed by automatic annotation (unreviewed entries).

Sub-pathway: protein N(6)-(lipoyl)lysine from octanoyl-[acyl-carrier-protein]
Step 2 of 2: lipoyl synthase (EC 2.8.1.8). Genes: ASPVEDRAFT_40159 (A0A1L9PGH8)
  [[Fe-S] cluster scaffold protein carrying a second [4Fe-4S](2+) cluster] + N(6)-octanoyl-L-lysyl-[protein] + 2 oxidized [2Fe-2S]-[ferredoxin] + 2 S-adenosyl-L-methionine + 4 H(+) = [[Fe-S] cluster scaffold protein] + N(6)-[(R)-dihydrolipoyl]-L-lysyl-[protein] + 4 Fe(3+) + 2 hydrogen sulfide + 2 5'-deoxyadenosine + 2 L-methionine + 2 reduced [2Fe-2S]-[ferredoxin] [RHEA:16585]

Not placed at a step:
Other members. Genes: ASPVEDRAFT_128389 (A0A1L9PGG3)
